# Sulfoquinovose metabolism - Brevibacillus sp. 7WMA2
KEGG pathway brw00566
Organism: Brevibacillus sp. 7WMA2 (Prokaryotes > Bacteria > Bacilli > Brevibacillus)
The steps and any description are KEGG's general ones. This genome's genes are matched to them by orthology.

Reactions
(2S)-3-Sulfolactaldehyde => (S)-3-Sulfolactate. (2S)-3-Sulfolactaldehyde + NADP+ + H2O <=> (S)-3-Sulfolactate + NADPH + H+ (R11678, EC 1.2.1.97). Catalysed by 3-sulfolactaldehyde dehydrogenase: GOP56_21200.
Links (2S)-3-Sulfolactaldehyde and (S)-3-Sulfolactate. (2S)-3-Sulfolactaldehyde + NAD+ + H2O <=> (S)-3-Sulfolactate + NADH + H+ (R11677, EC 1.2.1.97). Catalysed by 3-sulfolactaldehyde dehydrogenase: GOP56_21200.
(2R)-3-Sulfolactate <=> 3-Sulfopyruvate. (2R)-3-Sulfolactate + NAD+ <=> 3-Sulfopyruvate + NADH + H+ (R07136, EC 1.1.1.37). Catalysed by malate dehydrogenase: mdh (GOP56_20565).
